Menaquinone biosynthesis in Marvinbryantia formatexigens DSM 14469

Genome GCF_025148285.1 (Clostridia); 3 of 12 orthologous groups present.

- MenH, 2-succinyl-6-hydroxy-2,4-cyclohexadiene-1-carboxylate synthase (COG0596; EC 4.2.99.20): NQ534_RS04535 (WP_143115708.1, 132 aa), NQ534_RS09825 (WP_143115855.1, 314 aa), NQ534_RS17935 (WP_006862607.1, 201 aa)
- MenE/FadK, O-succinylbenzoic acid-CoA ligase (COG0318; EC 6.2.1.26): NQ534_RS07295 (WP_074680011.1, 981 aa)
- MtnN, Futalosine hydrolase (COG0775; EC 3.2.2.26): NQ534_RS11185 (WP_006861927.1, 233 aa)
Not found in this genome: MenF (COG1169), MenD (COG1165), MenC (COG1441), MenB (COG0447), FadM (COG0824), MenA (COG1575), MqnA (COG1427), Add (COG1816), MqnD (COG2107)
